Staphylococcus aureus subsp. aureus Dresden-275757
==================================================

Carbohydrate-active enzymes of this genome, by CAZy family (locus or protein name [GenBank protein]).
Taxonomy ID: 46170
Lineage: cellular organisms; Bacteria; Bacillati; Bacillota; Bacilli; Caryophanales; Staphylococcaceae; Staphylococcus; Staphylococcus aureus
Glycoside Hydrolases (GH) in 13 proteins; GlycosylTransferases (GT) in 22 proteins; Polysaccharide Lyases (PL) in 1 proteins; Carbohydrate Esterases (CE) in 2 proteins; Carbohydrate-Binding Modules (CBM) in 6 proteins

GH1
  HUW54_11195 (LacG) [QKV60713.1]
GH13
  HUW54_07580 [QKV60083.1]
  HUW54_02335 (TreC) [QKV59107.1]
GH32
  HUW54_10375 [QKV60573.1]
GH73
  HUW54_08910 [QKV60340.1]
  HUW54_04930 [QKV59586.1]
  HUW54_13540 [QKV61150.1]
  HUW54_11750 [QKV60821.1]
GH170
  HUW54_00965 [QKV58860.1]
GHnc
  HUW54_13125 (IsaA) [QKV61069.1]
  HUW54_00520 [QKV58778.1]
  HUW54_10025 [QKV60509.1]
  HUW54_10685 (SceD) [QKV60628.1]
GT2
  HUW54_13650 (PgaC) [QKV61170.1]
  HUW54_01285 (TarS) [QKV58921.1]
  HUW54_03290 [QKV59272.1]
  HUW54_13100 [QKV61065.1]
  HUW54_03620 (CsbB) [QKV59337.1]
GT4
  HUW54_07005 (BshA) [QKV59975.1]
  HUW54_04840 [QKV59569.1]
  HUW54_02905 [QKV59199.1]
  HUW54_02910 [QKV59200.1]
  HUW54_00650 [QKV58803.1]
  HUW54_00815 [QKV58834.1]
  HUW54_13560 (GtfA) [QKV61154.1]
GT8
  HUW54_13555 (GtfB) [QKV61153.1]
GT26
  HUW54_03270 [QKV59268.1]
GT28
  HUW54_04725 [QKV59551.1]
  HUW54_06795 [QKV59936.1]
GT51
  HUW54_06965 [QKV59967.1]
  HUW54_09600 (SgtB) [QKV60434.1]
  HUW54_08675 [QKV60295.1]
GT119
  HUW54_05235 (FtsW) [QKV59646.1]
  HUW54_10630 [QKV60617.1]
GTnc
  HUW54_00795 [QKV58830.1]
PL8
  HUW54_11270 [QKV60727.1]
CE4
  HUW54_13660 (IcaB) [QKV61172.1]
CE9
  HUW54_03605 (NagA) [QKV59334.1]
CBM50
  HUW54_03895 [QKV59391.1]
  HUW54_00555 (SpA) [QKV58785.1]
  HUW54_05900 [QKV59770.1]
  HUW54_07115 (EbpS) [QKV59997.1]
CBM50+CBM50
  HUW54_03415 [QKV59297.1]
CBM50+CBM50+CBM50
  HUW54_02280 (AaA) [QKV59097.1]